CDP-diacylglycerol biosynthesis II

Organism: Citrus sinensis
Source: SweetorangeCyc enzyme list, placed on PMN pathways by enzyme name (computationally predicted pathway/genome database)

Identifier: PWY0-1319
Pathway class: CDP-diacylglycerol Biosynthesis
Part of: phosphatidylglycerol biosynthesis I (plastidic)
Linked pathways: glycerone phosphate -> glycolysis I (from glucose 6-phosphate); a CDP-diacylglycerol -> cardiolipin biosynthesis I -> phosphatidylserine and phosphatidylethanolamine biosynthesis I
Evidence in the reference record: experimental

Summary (from the reference record of this pathway):
This pathway occurs in the plastid. It supplies CDP-diacylglycerol for phosphatidylglycerol biosynthesis. Plastid envelop and thylakoid membranes are predominated by glycolipids. Phosphatidylglycerol is the the only phospholipid found in chloroplast thylakoids, and is critical for the structural and functional integrity of the thylakoid membranes. Note that this pathway is different from CDP-diacylglycerol biosynthesis I. For the two acyl transfer reactions, the acyl donors are acyl-ACP, not acyl-CoA. In this pathway, phosphatidylglycerol is assembled de novo from the newly synthesized fatty acids (acyl-ACPs) within the plastid. It is also referred as the prokaryotic pathway. In Arabidopsis, this pathway accounts for about 85% of phosphatidylglycerol in the plastid.

Reactions in order:
1. glycerone phosphate + NAD(P)H + H+ => sn-glycerol 3-phosphate + NAD(P)+ (EC 1.1.1.94; GLYC3PDEHYDROGBIOSYN-RXN)
   no enzyme is linked to this step in the database
2. an acyl-[acyl-carrier protein] + sn-glycerol 3-phosphate => a 2-lysophosphatidate + a soluble [acyl-carrier protein] (EC 2.3.1.15; RXN-10462)
   enzyme: acyl-acp:sn-glycerol-3-phosphate 1-O-acyltransferase, encoded by ORANGE1.1G017205M.G, ORANGE1.1G033699M.G, ORANGE1.1G035573M.G, ORANGE1.1G036021M.G, ORANGE1.1G042288M.G, ORANGE1.1G043920M.G, ORANGE1.1G010860M.G, ORANGE1.1G009120M.G, ORANGE1.1G042170M.G, ORANGE1.1G038704M.G, ORANGE1.1G009762M.G, ORANGE1.1G018906M.G
3. a 2-lysophosphatidate + an acyl-[acyl-carrier protein] => a phosphatidate + a soluble [acyl-carrier protein] (EC 2.3.1.51; 1-ACYLGLYCEROL-3-P-ACYLTRANSFER-RXN)
   no enzyme is linked to this step in the database
4. CTP + a phosphatidate + H+ => a CDP-diacylglycerol + diphosphate (EC 2.7.7.41; CDPDIGLYSYN-RXN)
   enzyme: CTP:phosphatidate cytidyltransferase, encoded by ORANGE1.1G015272M.G, ORANGE1.1G037930M.G, ORANGE1.1G014818M.G

Genes (15): ORANGE1.1G017205M.G, ORANGE1.1G033699M.G, ORANGE1.1G035573M.G, ORANGE1.1G036021M.G, ORANGE1.1G042288M.G, ORANGE1.1G043920M.G, ORANGE1.1G010860M.G, ORANGE1.1G009120M.G, ORANGE1.1G042170M.G, ORANGE1.1G038704M.G, ORANGE1.1G009762M.G, ORANGE1.1G018906M.G, ORANGE1.1G015272M.G, ORANGE1.1G037930M.G, ORANGE1.1G014818M.G
